Urate degradation in Pseudomonas azotoformans

Class: Purine metabolism. Proteins placed by automatic annotation (unreviewed entries).

Sub-pathway: (S)-allantoin from urate
Step 3 of 3: 2-oxo-4-hydroxy-4-carboxy-5-ureidoimidazoline decarboxylase (EC 4.1.1.97). Genes: BLL37_04270 (A0A1V2JSW7)
  5-hydroxy-2-oxo-4-ureido-2,5-dihydro-1H-imidazole-5-carboxylate + H(+) = (S)-allantoin + CO2 [RHEA:26301]
